TRNA-queuosine biosynthesis in Pelagerythrobacter marensis

Class: tRNA modification. Proteins placed by automatic annotation (unreviewed entries).

Member: preQ1 synthase (EC 1.7.1.13). Genes: queF (AM2010_1259, A0A0G3XAB0)
  7-aminomethyl-7-carbaguanine + 2 NADP(+) = 7-cyano-7-carbaguanine + 2 NADPH + 3 H(+) [RHEA:13409]
Member: tRNA-guanosine(34) preQ1 transglycosylase (EC 2.4.2.29). Genes: tgt (AM2010_822, A0A0G3X5U3)
  7-aminomethyl-7-carbaguanine + guanosine(34) in tRNA = 7-aminomethyl-7-carbaguanosine(34) in tRNA + guanine [RHEA:24104]
Member: S-adenosylmethionine:tRNA ribosyltransferase-isomerase (EC 2.4.99.17). Genes: queA (AM2010_815, A0A0G3X917)
  7-aminomethyl-7-carbaguanosine(34) in tRNA + S-adenosyl-L-methionine = epoxyqueuosine(34) in tRNA + adenine + L-methionine + 2 H(+) [RHEA:32155]
Member: epoxyqueuosine reductase (EC 1.17.99.6). Genes: queG (AM2010_2359, A0A0G3XA29)
  epoxyqueuosine(34) in tRNA + AH2 = queuosine(34) in tRNA + A + H2O [RHEA:32159]
